MapMan bin: Cell cycle organisation > organelle division > mitochondrion and peroxisome division > DRP3-recruiting factor (FIS1)
Species: Eragrostis curvula
Database: MapMan bin assignment (PLAZA 5.0)
Identifier: 13.6.2.2
Parent bin: Cell cycle organisation > organelle division > mitochondrion and peroxisome division

Genes assigned to this bin (2):
- EJB05_06579
- EJB05_55369
